Organism: Phyllostachys edulis
Source: MapMan bin assignment (PLAZA 5.0)

Genes assigned to this bin (12):
PH02Gene23129, PH02Gene12490, PH02Gene42334, PH02Gene08444, PH02Gene08445, PH02Gene06694, PH02Gene41086, PH02Gene51091, PH02Gene41087, PH02Gene51047, PH02Gene42337, PH02Gene36937

MapMan bin: Protein homeostasis > proteolysis > metallopeptidase activities > carboxypeptidase activities > M28-class carboxypeptidase
Identifier: 19.4.5.7.3
Parent bin: Protein homeostasis > proteolysis > metallopeptidase activities > carboxypeptidase activities
